Organism: Coniochaeta pulveracea. Proteins placed by automatic annotation (unreviewed entries).

Other members. Genes: GCH1 (DL546_003526, A0A420YE08)

Pathway: 7,8-dihydroneopterin triphosphate biosynthesis (cofactor biosynthesis) in Coniochaeta pulveracea.
